# Lipid metabolism > glycerolipid metabolism > glycerolipid degradation > phospholipase activities > phospholipase A1 activities > phosphatidylglycerol lipase (PLIP1)

Organism: Spirodela polyrhiza
Source: MapMan bin assignment (MapMan store resource 545)

Genes assigned to this bin (2):
- spipo29g0002700
- spipo3g0026500

Identifier: 5.2.10.2.1.3
Parent bin: Lipid metabolism > glycerolipid metabolism > glycerolipid degradation > phospholipase activities > phospholipase A1 activities
